Pathway: Exopolysaccharide biosynthesis - Xenorhabdus taiwanensis
KEGG pathway xta00543
Organism: Xenorhabdus taiwanensis (Prokaryotes > Bacteria > Enterobacteria > Xenorhabdus)
Genes are placed on KEGG's reference pathway by orthology. The organism may not use every step.
Only part of this genome's gene assignments is listed here.
Class: Metabolism > Glycan biosynthesis and metabolism

Genes
cysE_1 (TCT1_35470): serine O-acetyltransferase [K00640; EC 2.3.1.30]
